Efferocytosis - Spongiibacter taiwanensis
KEGG pathway staw04148
Organism: Spongiibacter taiwanensis (Prokaryotes > Bacteria > other Gammaproteobacteria > Spongiibacter)
Derived from the reference map by orthology, which does not show that the pathway is active here.
Only part of this genome's gene assignments is listed here.
Class: Cellular Processes > Transport and catabolism

Genes
petA (NCG89_05820): ubiquinol-cytochrome c reductase iron-sulfur subunit [K00411; EC 7.1.1.8]
NCG89_03755: type III PLP-dependent enzyme [K01581; EC 4.1.1.17]
